Pathway: Ribosome - Methylomusa anaerophila
KEGG pathway mana03010
Organism: Methylomusa anaerophila (Prokaryotes > Bacteria > other Bacillota > Methylomusa)
Projected from a reference pathway through KEGG orthologs, so not all of it need apply to this organism.
Class: Genetic Information Processing > Translation

## Genes
* MAMMFC1_01198: 16S ribosomal RNA [K01977]
* MAMMFC1_01518: 16S ribosomal RNA [K01977]
* MAMMFC1_01982: 16S ribosomal RNA [K01977]
* MAMMFC1_04242: 16S ribosomal RNA [K01977]
* MAMMFC1_01197: 23S ribosomal RNA [K01980]
* MAMMFC1_01519: 23S ribosomal RNA [K01980]
* MAMMFC1_01986: 23S ribosomal RNA [K01980]
* MAMMFC1_01196: 5S ribosomal RNA [K01985]
* MAMMFC1_01520: 5S ribosomal RNA [K01985]
* MAMMFC1_01985: 5S ribosomal RNA [K01985]
* MAMMFC1_01987: 5S ribosomal RNA [K01985]
* MAMMFC1_03681: hypothetical protein [K02945]
* rpsB (MAMMFC1_03863): 30S ribosomal protein S2 [K02967]
* rpsC (MAMMFC1_02049): 30S ribosomal protein S3 [K02982]
* rpsD (MAMMFC1_02071): 30S ribosomal protein S4 [K02986]
* rpsE (MAMMFC1_02060): 30S ribosomal protein S5 [K02988]
* rpsF (MAMMFC1_01268): 30S ribosomal protein S6 [K02990]
* rpsG (MAMMFC1_02039): 30S ribosomal protein S7 [K02992]
* rpsH (MAMMFC1_02057): 30S ribosomal protein S8 [K02994]
* rpsI (MAMMFC1_02092): 30S ribosomal protein S9 [K02996]
* rpsJ (MAMMFC1_02042): 30S ribosomal protein S10 [K02946]
* rpsK (MAMMFC1_02070): 30S ribosomal protein S11 [K02948]
* rpsL (MAMMFC1_02038): 30S ribosomal protein S12 [K02950]
* rpsM (MAMMFC1_02069): 30S ribosomal protein S13 [K02952]
* rpsN1 (MAMMFC1_02056): 30S ribosomal protein S14 [K02954]
* rpsO (MAMMFC1_03841): 30S ribosomal protein S15 [K02956]
* rpsP (MAMMFC1_03928): 30S ribosomal protein S16 [K02959]
* rpsQ (MAMMFC1_02052): 30S ribosomal protein S17 [K02961]
* rpsR (MAMMFC1_01270): 30S ribosomal protein S18 [K02963]
* rpsS (MAMMFC1_02047): 30S ribosomal protein S19 [K02965]
* rpsT (MAMMFC1_03468): 30S ribosomal protein S20 [K02968]
* rpsU (MAMMFC1_03483): 30S ribosomal protein S21 [K02970]
* rplA (MAMMFC1_02032): 50S ribosomal protein L1 [K02863]
* rplB (MAMMFC1_02046): 50S ribosomal protein L2 [K02886]
* rplC (MAMMFC1_02043): 50S ribosomal protein L3 [K02906]
* rplD (MAMMFC1_02044): 50S ribosomal protein L4 [K02926]
* rplE (MAMMFC1_02055): 50S ribosomal protein L5 [K02931]
* rplF (MAMMFC1_02058): 50S ribosomal protein L6 [K02933]
* rplGB (MAMMFC1_02037): ribosome-associated protein L7Ae-like protein [K07590]
* rplI (MAMMFC1_01274): 50S ribosomal protein L9 [K02939]
* rplJ (MAMMFC1_02033): 50S ribosomal protein L10 [K02864]
* rplK (MAMMFC1_02031): 50S ribosomal protein L11 [K02867]
* rplL (MAMMFC1_02034): 50S ribosomal protein L7/L12 [K02935]
* rplM (MAMMFC1_02091): 50S ribosomal protein L13 [K02871]
* rplN (MAMMFC1_02053): 50S ribosomal protein L14 [K02874]
* rplO (MAMMFC1_02062): 50S ribosomal protein L15 [K02876]
* rplP (MAMMFC1_02050): 50S ribosomal protein L16 [K02878]
* rplQ (MAMMFC1_02073): 50S ribosomal protein L17 [K02879]
* rplR (MAMMFC1_02059): 50S ribosomal protein L18 [K02881]
* rplS (MAMMFC1_03922): 50S ribosomal protein L19 [K02884]
* rplT (MAMMFC1_03542): 50S ribosomal protein L20 [K02887]
* rplU (MAMMFC1_00377): 50S ribosomal protein L21 [K02888]
* rplV (MAMMFC1_02048): 50S ribosomal protein L22 [K02890]
* rplW (MAMMFC1_02045): 50S ribosomal protein L23 [K02892]
* rplX (MAMMFC1_02054): 50S ribosomal protein L24 [K02895]
* rpmA (MAMMFC1_00375): 50S ribosomal protein L27 [K02899]
* rpmB (MAMMFC1_03756): 50S ribosomal protein L28 [K02902]
* rpmC (MAMMFC1_02051): 50S ribosomal protein L29 [K02904]
* rpmD (MAMMFC1_02061): 50S ribosomal protein L30 [K02907]
* rpmE (MAMMFC1_02178): 50S ribosomal protein L31 [K02909]
* rpmF (MAMMFC1_03944): 50S ribosomal protein L32 [K02911]
* rpmG (MAMMFC1_02027): 50S ribosomal protein L33 [K02913]
* rpmI (MAMMFC1_03541): 50S ribosomal protein L35 [K02916]
* rpmJ (MAMMFC1_02068): 50S ribosomal protein L36 [K02919]
